Terpenoid backbone biosynthesis in Pseudomonas juntendi
Subsystem of 2666183.42 (emmamglass/ProbioticsAndWomensHealth), a genome-scale metabolic model of Pseudomonas juntendi. It holds 12 reactions and 11 genes.
The model file names no subsystems; reactions are grouped by the subsystem or pathway that their identifiers have in BiGG, VMH, KEGG or MetaCyc, so a group may be only a fragment of its pathway.
Gene identifiers with a prefix, such as azz:DEW08_08080, appear to be sequence matches in KEGG and can belong to other species.

reaction | equation | compartment | EC | gene rule | PMID
rxn32619_c: (E)-4-hydroxy-3-methylbut-2-en-1-yl-diphosphate:oxidized ferredoxin | 2-C-methyl-D-erythritol2-4-cyclodiphosphate + 2 H+ + 2 Reducedferredoxin <-> 1-Hydroxy-2-methyl-2-butenyl 4-diphosphate + H2O + 2 Oxidizedferredoxin | cytosol | 1.17.7.1 | azz:DEW08_08080 or ppf:Pput_0883 | -
rxn26481_c: (E)-4-hydroxy-3-methylbut-2-en-1-yl diphosphate reductase | NADH + H+ + 1-Hydroxy-2-methyl-2-butenyl 4-diphosphate -> H2O + NAD + DMAPP | cytosol | 1.17.1.2 | sth:STH1670 or ppu:PP_0606 | -
rxn19936_c: Isopentenylpyrophosphate Isomerase | Isopentenyldiphosphate <-> DMAPP | cytosol | 5.3.3.2 | dbr:Deba_2887 | -
rxn38135_c: (2E,6E)-farnesyl diphosphate synthetase | Isopentenyldiphosphate + DMAPP -> PPi + H+ + Geranyldiphosphate | cytosol | 2.5.1.1 | ppg:PputGB1_0573 | -
rxn38104_c: (2E,6E)-farnesyl diphosphate synthase | Geranyldiphosphate + Isopentenyldiphosphate -> PPi + H+ + Farnesyldiphosphate | cytosol | 2.5.1.10 | ppg:PputGB1_0573 | -
rxn09037_c: (2E,6E)-Farnesyl-Diphosphate:Isopentenyl-Diphosphate Farnesyltranstransferase (Adding 5 Isopentenyl Units) | 5 Isopentenyldiphosphate + Farnesyldiphosphate -> Farnesylfarnesylgeraniol + 5 PPi + 5 H+ | cytosol | 2.5.1.90 | ppi:YSA_06444 | -
rxn38099_c: Trans,Trans-Farnesyl-Diphosphate:Isopentenyl-Diphosphate Farnesyltranstransferase | Isopentenyldiphosphate + Farnesyldiphosphate -> Geranylgeranyl diphosphate + PPi + H+ | cytosol | 2.5.1.29 | ppg:PputGB1_0573 | -
rxn19956_c: (E)-4-hydroxy-3-methylbut-2-en-1-yl diphosphate reductase | NADPH + H+ + 1-Hydroxy-2-methyl-2-butenyl 4-diphosphate -> H2O + NADP + Isopentenyldiphosphate | cytosol | 1.17.1.2 | sth:STH1670 or ppu:PP_0606 | -
rxn32376_c: Di-Trans,Poly-Cis-Decaprenyl-Diphosphate:Isopentenyl-Diphosphate | trans,trans,cis-Geranylgeranyl diphosphate + 7 Isopentenyldiphosphate -> 7 PPi + 7 H+ + Bactoprenyl diphosphate | cytosol | 2.5.1.31 | ppuh:B479_06030 | -
rxn19646_c: 1-Deoxy-D-xylulose-5-phosphate isomeroreductase | 2-C-methyl-D-erythritol4-phosphate + NADP <-> NADPH + H+ + 1-deoxy-D-xylulose5-phosphate | cytosol | 1.1.1.267 | ppg:PputGB1_1152 | -
rxn27525_c: Cdp-Me Kinase | 4--cytidine5-diphospho-2-C-methyl-D-erythritol + ATP <-> 2-phospho-4--cytidine5-diphospho-2-C-methyl-D-erythritol + ADP + H+ | cytosol | 2.7.1.148 | pput:L483_03670 | -
rxn28646_c: 2-C-methyl-D-erythritol 2,4-cyclodiphosphate synthase | CMP + 2-C-methyl-D-erythritol2-4-cyclodiphosphate -> 2-phospho-4--cytidine5-diphospho-2-C-methyl-D-erythritol | cytosol | 4.6.1.12 | ppun:PP4_41500 | -

Genes: azz:DEW08_08080, ppf:Pput_0883, dbr:Deba_2887, ppi:YSA_06444, ppg:PputGB1_1152, sth:STH1670, ppu:PP_0606, ppuh:B479_06030, pput:L483_03670, ppg:PputGB1_0573, ppun:PP4_41500